Carbon fixation pathways in prokaryotes - Corynebacterium urealyticum DSM 7111
KEGG pathway cua00720
Organism: Corynebacterium urealyticum DSM 7111 (Prokaryotes > Bacteria > Actinomycetota > Corynebacterium)
Derived from the reference map by orthology, which does not show that the pathway is active here.
Class: Metabolism > Energy metabolism

Phosphate acetyltransferase-acetate kinase pathway, acetyl-CoA => acetate (module M00579, complete in this genome)
Step 1: Acetyl-CoA <=> Acetyl phosphate. Acetyl-CoA + Orthophosphate <=> CoA + Acetyl phosphate (R00230, EC 2.3.1.8). Catalysed by phosphate acetyltransferase: pta (CU7111_1677).
Step 2: Acetyl phosphate <=> Acetate. ATP + Acetate <=> ADP + Acetyl phosphate (R00315, EC 2.7.2.1). Catalysed by acetate kinase: ack (CU7111_1676).

Further reactions
* Succinate <=> Fumarate. Quinone + Succinate <=> Hydroquinone + Fumarate (R02164, EC 1.3.5.1). Catalysed by succinate dehydrogenase flavoprotein subunit: sdhA (CU7111_0207); succinate dehydrogenase iron-sulfur subunit: sdhB (CU7111_0208); succinate dehydrogenase cytochrome b subunit: sdhC (CU7111_0206).
* Fumarate <=> (S)-Malate. (S)-Malate <=> Fumarate + H2O (R01082, EC 4.2.1.2). Catalysed by fumarate hydratase, class II: fum (CU7111_0604).
* Acetoacetyl-CoA => Acetyl-CoA. 2 Acetyl-CoA <=> CoA + Acetoacetyl-CoA (R00238, EC 2.3.1.9). Catalysed by acetyl-CoA C-acetyltransferase: fadA2 (CU7111_0517), fadA1 (CU7111_0186), fadA3 (CU7111_1116).
* Oxaloacetate => (S)-Malate. (S)-Malate + NAD+ <=> Oxaloacetate + NADH + H+ (R00342, EC 1.1.1.37). Catalysed by malate dehydrogenase: mdh (CU7111_1356).
* 2-Oxoglutarate => Isocitrate. Isocitrate + NADP+ <=> 2-Oxoglutarate + CO2 + NADPH + H+ (R00267, EC 1.1.1.42). Catalysed by isocitrate dehydrogenase: icd (CU7111_0418).
* Isocitrate => cis-Aconitate. Isocitrate <=> cis-Aconitate + H2O (R01900, EC 4.2.1.3). Catalysed by aconitate hydratase: acn (CU7111_1003).
* cis-Aconitate => Citrate. Citrate <=> cis-Aconitate + H2O (R01325, EC 4.2.1.3). Catalysed by aconitate hydratase: acn.
* Formate + Tetrahydrofolate => 10-Formyltetrahydrofolate. Tetrahydrofolate + Formate + ATP <=> ADP + Orthophosphate + 10-Formyltetrahydrofolate (R00943, EC 6.3.4.3). Catalysed by formate--tetrahydrofolate ligase: fhs (CU7111_1067).
* 10-Formyltetrahydrofolate => 5,10-Methenyltetrahydrofolate. 5,10-Methenyltetrahydrofolate + H2O <=> 10-Formyltetrahydrofolate + H+ (R01655, EC 3.5.4.9). Catalysed by methylenetetrahydrofolate dehydrogenase (NADP+) / methenyltetrahydrofolate cyclohydrolase: folD (CU7111_0413).
* 5,10-Methenyltetrahydrofolate => 5,10-Methylenetetrahydrofolate. 5,10-Methylenetetrahydrofolate + NADP+ <=> 5,10-Methenyltetrahydrofolate + NADPH (R01220, EC 1.5.1.5). Catalysed by methylenetetrahydrofolate dehydrogenase (NADP+) / methenyltetrahydrofolate cyclohydrolase: folD.
* 5,10-Methylenetetrahydrofolate => 5-Methyltetrahydrofolate. 5-Methyltetrahydrofolate + NAD+ <=> 5,10-Methylenetetrahydrofolate + NADH + H+ (R07168, EC 1.5.1.54). Catalysed by methylenetetrahydrofolate reductase (NADH): CU7111_1200.

Modules complete in this genome
* Phosphate acetyltransferase-acetate kinase pathway, acetyl-CoA => acetate (M00579)
